Akr1c9
Organism: Rattus norvegicus (translated from human by orthology)
Identifier: P23457
Protein name: 3-alpha-hydroxysteroid dehydrogenase

Regulation collected from pathway and interaction resources:
1. Hnf4a acts on Akr1c9 [SPIKE; PMID 11284743, 12220531]
2. Hnf4g acts on Akr1c9 [SPIKE; PMID 11284743, 12220531]
3. Hnf4a induces transcription of Akr1c9 [DoRothEA-A, GEREDB, HOCOMOCO, HTRI, HTRIdb, ORegAnno, PAZAR, SIGNOR, TFactS, TRRUST, DoRothEA confidence A; PMID 11284743, 12220531, 2044952]
4. Hnf4g induces transcription of Akr1c9 [DoRothEA-A, GEREDB, HOCOMOCO, HTRI, HTRIdb, SIGNOR, TFactS, TFe, TRRUST, DoRothEA confidence A; PMID 11284743, 12220531, 2044952]
5. Hnf1b (Hepatocyte nuclear factor 1-beta) induces transcription of Akr1c9 [ExTRI, SIGNOR; PMID 12220531, 2044952]
6. E2f4 regulates transcription of Akr1c9 [HTRIdb; PMID 17531812]
7. Nr1h3 induces transcription of Akr1c9 [ExTRI, HOCOMOCO, HTRI, HTRIdb, DoRothEA confidence C; PMID 18024509]
8. Transcription factors without a cited paper, each induces transcription of Akr1c9: Nfe2l2 [KEGG-MEDICUS]